Selenocysteinyl-tRNA(Sec) biosynthesis in Corynebacterium comes

Class: Aminoacyl-tRNA biosynthesis. Proteins placed by automatic annotation (unreviewed entries).

Sub-pathway: L-seryl-tRNA(Sec) from L-serine and tRNA(Sec)
Step 1 of 1: serine--tRNA ligase (EC 6.1.1.11). Genes: serS (CETAM_12500, A0A6B8VZT5)
  tRNA(Ser) + L-serine + ATP = L-seryl-tRNA(Ser) + AMP + diphosphate + H(+) [RHEA:12292]
  tRNA(Sec) + L-serine + ATP = L-seryl-tRNA(Sec) + AMP + diphosphate + H(+) [RHEA:42580]
